DUMP biosynthesis in Penicillium oxalicum 114-2

Class: Pyrimidine metabolism. Proteins placed by automatic annotation (unreviewed entries).

Sub-pathway: dUMP from dCTP (dUTP route)
Step 2 of 2: dUTP diphosphatase (EC 3.6.1.23). Genes: PDE_03026 (S7ZBU2)
  dUTP + H2O = dUMP + diphosphate + H(+) [RHEA:10248]
